MapMan bin: RNA biosynthesis > RNA polymerase II-dependent transcription > transcription initiation > TFIIh basal transcription factor complex > core module > component SSL1
Species: Physcomitrium patens
Database: MapMan bin assignment (MapMan store resource 542)
Identifier: 15.3.3.5.1.2
Parent bin: RNA biosynthesis > RNA polymerase II-dependent transcription > transcription initiation > TFIIh basal transcription factor complex > core module

Genes assigned to this bin (1):
- pp3c24_6530v3.1
